EMBL GEMs Chlamydia gallinacea 08 1274 3: Threonine and Lysine Metabolism
Organism: Chlamydia gallinacea 08 1274 3
7 reactions and 4 genes.
The model file names no subsystems; reactions are grouped by the subsystem or pathway that their identifiers have in BiGG, VMH, KEGG or MetaCyc, so a group may be only a fragment of its pathway.

- L-Aspartate + ATP <=> 4-Phospho-L-aspartate + ADP in the cytosol. Aspartate kinase (EC 2.7.2.4), encoded by WP_021828495.1.
- L-Aspartate 4-semialdehyde + Pyruvate => 2,3-Dihydrodipicolinate + H+ + 2 H2O in the cytosol. Dihydrodipicolinate synthase, encoded by WP_021828494.1.
- 2,3-Dihydrodipicolinate + H+ + Nicotinamide adenine dinucleotide phosphate - reduced => Nicotinamide adenine dinucleotide phosphate + 2,3,4,5-Tetrahydrodipicolinate in the cytosol. Dihydrodipicolinate reductase (NADPH) (EC 1.3.1.26), encoded by WP_021828497.1.
- H2O + Succinyl-CoA + 2,3,4,5-Tetrahydrodipicolinate => Coenzyme A + N-Succinyl-2-L-amino-6-oxoheptanedioate in the cytosol. Tetrahydrodipicolinate succinylase (EC 2.3.1.117), no gene assigned.
- 2-Oxoglutarate + N-Succinyl-LL-2,6-diaminoheptanedioate <=> L-Glutamate + N-Succinyl-2-L-amino-6-oxoheptanedioate in the cytosol. Succinyldiaminopimelate transaminase (EC 2.6.1.17), no gene assigned.
- H2O + N-Succinyl-LL-2,6-diaminoheptanedioate => LL-2,6-Diaminoheptanedioate + Succinate in the cytosol. Succinyl-diaminopimelate desuccinylase (EC 3.5.1.18), no gene assigned.
- LL-2,6-Diaminoheptanedioate <=> Meso-2,6-Diaminoheptanedioate in the cytosol. Diaminopimelate epimerase (EC 5.1.1.7), encoded by WP_021828102.1.